A KEGG organism pathway
Organism: Malania oleifera (Eukaryotes > Plants > Eudicots > Ximeniaceae)
The steps and any description are KEGG's general ones. This genome's genes are matched to them by orthology.

Reaction sequence 1
(1) Phosphoenolpyruvate + D-Erythrose 4-phosphate => 2-Dehydro-3-deoxy-D-arabino-heptonate 7-phosphate. Phosphoenolpyruvate + D-Erythrose 4-phosphate + H2O <=> 2-Dehydro-3-deoxy-D-arabino-heptonate 7-phosphate + Orthophosphate (R01826, EC 2.5.1.54). Catalysed by 3-deoxy-7-phosphoheptulonate synthase: 131159585, 131163073, 131163707, 131164245.
(2) 2-Dehydro-3-deoxy-D-arabino-heptonate 7-phosphate => 3-Dehydroquinate. 2-Dehydro-3-deoxy-D-arabino-heptonate 7-phosphate <=> 3-Dehydroquinate + Orthophosphate (R03083, EC 4.2.3.4). Catalysed by 3-dehydroquinate synthase: 131155877.
(3) 3-Dehydroquinate <=> 3-Dehydroshikimate. 3-Dehydroquinate <=> 3-Dehydroshikimate + H2O (R03084, EC 4.2.1.10). Catalysed by 3-dehydroquinate dehydratase / shikimate dehydrogenase: 131152733, 131152910, 131153046.
(4) 3-Dehydroshikimate <=> Shikimate. Shikimate + NADP+ <=> 3-Dehydroshikimate + NADPH + H+ (R02413, EC 1.1.1.25). Catalysed by 3-dehydroquinate dehydratase / shikimate dehydrogenase: 131152733, 131152910, 131153046.
(5) Shikimate => Shikimate 3-phosphate. ATP + Shikimate <=> ADP + Shikimate 3-phosphate (R02412, EC 2.7.1.71). Catalysed by shikimate kinase: 131159212, 131161889.
(6) Shikimate 3-phosphate <=> 5-O-(1-Carboxyvinyl)-3-phosphoshikimate. Phosphoenolpyruvate + Shikimate 3-phosphate <=> Orthophosphate + 5-O-(1-Carboxyvinyl)-3-phosphoshikimate (R03460, EC 2.5.1.19). Catalysed by 3-phosphoshikimate 1-carboxyvinyltransferase: 131165783.
(7) 5-O-(1-Carboxyvinyl)-3-phosphoshikimate => Chorismate. 5-O-(1-Carboxyvinyl)-3-phosphoshikimate <=> Chorismate + Orthophosphate (R01714, EC 4.2.3.5). Catalysed by chorismate synthase: 131165638.

Reaction sequence 2
(1) Chorismate => Anthranilate. Chorismate + Ammonia <=> Anthranilate + Pyruvate + H2O (R00985, EC 4.1.3.27). Catalysed by anthranilate synthase component I: 131149241, 131166991; anthranilate synthase component II: 131148829. Alternatively: Chorismate + L-Glutamine <=> Anthranilate + Pyruvate + L-Glutamate (R00986, EC 4.1.3.27). Catalysed by anthranilate synthase component I: 131149241, 131166991; anthranilate synthase component II: 131148829.
(2) Anthranilate <=> N-(5-Phospho-D-ribosyl)anthranilate. N-(5-Phospho-D-ribosyl)anthranilate + Diphosphate <=> Anthranilate + 5-Phospho-alpha-D-ribose 1-diphosphate (R01073, EC 2.4.2.18). Catalysed by anthranilate phosphoribosyltransferase: 131146136.
(3) N-(5-Phospho-D-ribosyl)anthranilate <=> 1-(2-Carboxyphenylamino)-1-deoxy-D-ribulose 5-phosphate (R03509, EC 5.3.1.24). Catalysed by phosphoribosylanthranilate isomerase: 131165687.
(4) 1-(2-Carboxyphenylamino)-1-deoxy-D-ribulose 5-phosphate <=> Indoleglycerol phosphate. 1-(2-Carboxyphenylamino)-1-deoxy-D-ribulose 5-phosphate <=> Indoleglycerol phosphate + CO2 + H2O (R03508, EC 4.1.1.48). Catalysed by indole-3-glycerol phosphate synthase: 131147884.
(5) Indoleglycerol phosphate <=> L-Tryptophan. L-Serine + Indoleglycerol phosphate <=> L-Tryptophan + D-Glyceraldehyde 3-phosphate + H2O (R02722, EC 4.2.1.20). Catalysed by tryptophan synthase alpha chain: 131150660; tryptophan synthase beta chain: 131153019; tryptophan synthase beta chain: 131143803.

Reaction sequence 3
(1) Chorismate <=> Prephenate (R01715, EC 5.4.99.5). Catalysed by chorismate mutase: 131143975, 131150855, 131150856, 131150857, 131165398.
(2) Prephenate => L-Arogenate. Oxaloacetate + L-Arogenate <=> L-Aspartate + Prephenate (R01731, EC 2.6.1.78). Catalysed by bifunctional aspartate aminotransferase and glutamate/aspartate-prephenate aminotransferase: 131159196. Alternatively: L-Arogenate + 2-Oxoglutarate <=> Prephenate + L-Glutamate (R07276, EC 2.6.1.79). Catalysed by bifunctional aspartate aminotransferase and glutamate/aspartate-prephenate aminotransferase: 131159196.
(3) L-Arogenate => L-Phenylalanine. L-Arogenate <=> L-Phenylalanine + H2O + CO2 (R00691, EC 4.2.1.51, 4.2.1.91). Catalysed by arogenate/prephenate dehydratase: 131147960, 131152780, 131167100.

Reaction sequence 4
(1) Chorismate <=> Prephenate. Reaction R01715 (131143975, 131150855, 131150856, 131150857, 131165398), as in step 1 of reaction sequence 3.
(2) Prephenate => Phenylpyruvate. Prephenate <=> Phenylpyruvate + H2O + CO2 (R01373, EC 4.2.1.51, 4.2.1.91). Catalysed by arogenate/prephenate dehydratase: 131147960, 131152780, 131167100.
(3) Phenylpyruvate <=> L-Phenylalanine. L-Phenylalanine + 2-Oxoglutarate <=> Phenylpyruvate + L-Glutamate (R00694, EC 2.6.1.1, 2.6.1.5, 2.6.1.9). Catalysed by aspartate aminotransferase, chloroplastic: 131152208; tyrosine aminotransferase: 131147650, 131149740; histidinol-phosphate aminotransferase: 131161505; aspartate aminotransferase, cytoplasmic: 131150581, 131158838; aspartate aminotransferase, mitochondrial: 131149602, 131160540; bifunctional aspartate aminotransferase and glutamate/aspartate-prephenate aminotransferase: 131159196.

Further reactions
  3-(4-Hydroxyphenyl)pyruvate <=> L-Tyrosine. L-Tyrosine + 2-Oxoglutarate <=> 3-(4-Hydroxyphenyl)pyruvate + L-Glutamate (R00734, EC 2.6.1.1, 2.6.1.5, 2.6.1.9). Catalysed by aspartate aminotransferase, chloroplastic: 131152208; tyrosine aminotransferase: 131147650, 131149740; histidinol-phosphate aminotransferase: 131161505; aspartate aminotransferase, cytoplasmic: 131150581, 131158838; aspartate aminotransferase, mitochondrial: 131149602, 131160540; bifunctional aspartate aminotransferase and glutamate/aspartate-prephenate aminotransferase: 131159196.
  L-Arogenate => L-Tyrosine. L-Arogenate + NADP+ <=> L-Tyrosine + CO2 + NADPH + H+ (R00733, EC 1.3.1.78). Catalysed by arogenate dehydrogenase (NADP+), plant: 131146825, 131157569, 131158178.
  Indoleglycerol phosphate <=> Indole. Indoleglycerol phosphate <=> Indole + D-Glyceraldehyde 3-phosphate (R02340, EC 4.2.1.20). Catalysed by tryptophan synthase alpha chain: 131150660; tryptophan synthase beta chain: 131153019; tryptophan synthase beta chain: 131143803.
  Indole => L-Tryptophan. L-Serine + Indole <=> L-Tryptophan + H2O (R00674, EC 4.2.1.20). Catalysed by tryptophan synthase alpha chain: 131150660; tryptophan synthase beta chain: 131153019; tryptophan synthase beta chain: 131143803.

Name of this pathway: Phenylalanine, tyrosine and tryptophan biosynthesis - Malania oleifera
KEGG pathway mof00400
Class: Metabolism > Amino acid metabolism

Modules complete in this genome
  Shikimate pathway, phosphoenolpyruvate + erythrose-4P => chorismate (M00022)
  Tryptophan biosynthesis, chorismate => tryptophan (M00023)
  Tyrosine biosynthesis, chorismate => arogenate => tyrosine (M00040)
  Phenylalanine biosynthesis, chorismate => arogenate => phenylalanine (M00910)
